A KEGG organism pathway
Organism: Rhodopirellula sp. P2 (Prokaryotes > Bacteria > Planctomycetota > Rhodopirellula)
Genes are placed on KEGG's reference pathway by orthology. The organism may not use every step.
Only part of this genome's gene assignments is listed here.

Reaction sequence 1 (genes listed for only part of it)
1) Pyruvate => (R)-2-Methylmalate. Reaction R07399.
2) (R)-2-Methylmalate <=> 2-Methylmaleate. (R)-2-Methylmalate <=> 2-Methylmaleate + H2O (R03896, EC 4.2.1.35). Catalysed by 3-isopropylmalate/(R)-2-methylmalate dehydratase large subunit: leuC (PSR62_23785); 3-isopropylmalate/(R)-2-methylmalate dehydratase small subunit: leuD (PSR62_23780).
3) 2-Methylmaleate <=> D-erythro-3-Methylmalate. 2-Methylmaleate + H2O <=> D-erythro-3-Methylmalate (R03898, EC 4.2.1.35). Catalysed by 3-isopropylmalate/(R)-2-methylmalate dehydratase large subunit: leuC; 3-isopropylmalate/(R)-2-methylmalate dehydratase small subunit: leuD.
4) D-erythro-3-Methylmalate <=> 2-Oxobutanoate. 2-Oxobutanoate + CO2 + NADH + H+ <=> D-erythro-3-Methylmalate + NAD+ (R00994, EC 1.1.1.85). Catalysed by 3-isopropylmalate dehydrogenase: PSR62_16545, leuB (PSR62_23915).

Further reactions
- Pyruvate => (S)-2-Acetolactate. (S)-2-Acetolactate + CO2 <=> 2 Pyruvate (R00226, EC 2.2.1.6). Catalysed by acetolactate synthase I/II/III large subunit: ilvB (PSR62_23355); acetolactate synthase I/III small subunit: ilvN (PSR62_04000).
- Itaconate <=> Itaconyl-CoA. ATP + Itaconate + CoA <=> ADP + Orthophosphate + Itaconyl-CoA (R02404, EC 6.2.1.5). Catalysed by succinyl-CoA synthetase alpha subunit: sucD (PSR62_02310); succinyl-CoA synthetase beta subunit: sucC (PSR62_02315).

This pathway is C5-Branched dibasic acid metabolism - Rhodopirellula sp. P2.
KEGG pathway rhoi00660
Class: Metabolism > Carbohydrate metabolism
